# Carbohydrate metabolism > oxidative pentose phosphate pathway > oxidative phase > glucose-6-phosphate dehydrogenase

Organism: Oryza brachyantha
Source: MapMan bin assignment (PLAZA 5.0)

Genes assigned to this bin (5):
- LOC102705153 (glucose-6-phosphate 1-dehydrogenase, cytoplasmic isoform)
- OB07G17950
- LOC102716585 (glucose-6-phosphate 1-dehydrogenase, chloroplastic-like)
- OB03G25120
- LOC102719456 (glucose-6-phosphate 1-dehydrogenase, cytoplasmic isoform-like)

Identifier: 3.9.1.1
Parent bin: Carbohydrate metabolism > oxidative pentose phosphate pathway > oxidative phase
